GDP-alpha-D-mannose biosynthesis in Bifidobacterium animalis subsp. lactis AD011

Class: Nucleotide-sugar biosynthesis. Proteins placed by automatic annotation (unreviewed entries).

Other members. Genes: BLA_1509 (B8DUW2)
